EMBL GEMs Acetobacter pasteurianus subsp ascendens LMG 1590: Reactions with no subsystem
Organism: Acetobacter pasteurianus subsp ascendens LMG 1590
9 reactions and 9 genes.

- H+ + Nicotinamide adenine dinucleotide - reduced + 2 Nicotinamide adenine dinucleotide phosphate + Ferredoxin (reduced form 4:2) => Nicotinamide adenine dinucleotide + 2 Nicotinamide adenine dinucleotide phosphate - reduced + Ferredoxin (oxidized form 4:2) in the cytosol. Ferredoxin : nadp reductase, encoded by WP_070324187.1.
- Glutaredoxin (oxidized) + 2 Reduced glutathione => Glutaredoxin (reduced) + Oxidized glutathione in the cytosol. Glutaredoxin reductase (EC 1.8.4.2), encoded by grxC [WP_003623465_1] or WP_006115271.1 or WP_070323163.1.
- 5-Formamido-1-(5-phospho-D-ribosyl)imidazole-4-carboxamide => H2O + IMP in the cytosol. IMP cyclohydrolase (EC 3.5.4.10), encoded by WP_070324255.1.
- Nicotinate D-ribonucleotide + Diphosphate <=> H+ + Nicotinate + 5-Phospho-alpha-D-ribose 1-diphosphate in the cytosol. Nicotinate phosphoribosyltransferase, no gene assigned.
- 3-Phospho-D-glyceroyl phosphate + ADP <=> 3-Phospho-D-glycerate + ATP in the cytosol. Phosphoglycerate kinase, encoded by WP_019089023.1.
- 3-Phospho-D-glycerate <=> D-Glycerate 2-phosphate in the cytosol. Phosphoglycerate mutase (EC 5.4.2.12), encoded by WP_070322895.1 or WP_070323879.1.
- L-Glutamate + N-Succinyl-2-L-amino-6-oxoheptanedioate => 2-Oxoglutarate + N-Succinyl-LL-2,6-diaminoheptanedioate in the cytosol. Succinyldiaminopimelate transaminase (EC 2.6.1.17), encoded by WP_070322753.1.
- 8 H+ + Sulfite + 3 Ferredoxin (reduced form 4:2) => 3 H2O + Hydrogen sulfide + 3 Ferredoxin (oxidized form 4:2) in the cytosol. Sulfite reductase (ferredoxin dependent), no gene assigned.
- 0.000215957 10-Formyltetrahydrofolate + 0.497466 L-Alanine + 0.000215957 S-Adenosyl-L-methionine + 0.286451 L-Arginine + 0.233442 L-Asparagine + 0.233442 L-Aspartate + 52.4155 ATP + 0.00504062 Calcium + 0.00504062 Chloride + 0.000557809 Coenzyme A + 9.68419e-05 Co2+ + 0.129292 CTP + 0.000686609 Cu2+ + 0.0886878 L-Cysteine + 0.0253397 DATP + 0.0261638 DCTP + 0.0261638 DGTP + 0.0253397 DTTP + 0.000215957 Flavin adenine dinucleotide oxidized + 0.00650293 Fe2+ + 0.00756142 Fe3+ + 0.254849 L-Glutamine + 0.254849 L-Glutamate + 0.59329 Glycine + 0.208303 GTP + 47.0666 H2O + 0.0917461 L-Histidine + 0.281354 L-Isoleucine + 0.189029 Potassium + 0.436303 L-Leucine + 0.332324 L-Lysine + 0.148832 L-Methionine + 0.00840103 Magnesium + 0.000215957 5,10-Methylenetetrahydrofolate + 0.000669178 Mn2+ + 9.68419e-05 Menaquinol 8 + 0.00177318 Nicotinamide adenine dinucleotide + 0.000432883 Nicotinamide adenine dinucleotide phosphate + 0.179414 L-Phenylalanine + 0.214074 L-Proline + 0.000215957 Pyridoxal 5'-phosphate + 0.000215957 Riboflavin + 0.208977 L-Serine + 0.004201 Sulfate + 0.000215957 5,6,7,8-Tetrahydrofolate + 0.000215957 Thiamine diphosphate + 0.245675 L-Threonine + 0.0550478 L-Tryptophan + 0.133541 L-Tyrosine + 0.0968419 Undecaprenyl-diphospho-N-acetylmuramoyl-(N-acetylglucosamine)-L-ala-D-glu-meso-2,6-diaminopimeloyl-D-ala-D-ala + 0.139553 UTP + 0.409798 L-Valine + 0.000330231 Zinc => 52.2462 ADP + 52.2462 H+ + 52.242 Phosphate + 0.749462 Diphosphate in the cytosol. Biomass reaction, no gene assigned.